Carbohydrate-active enzymes of one genome, by CAZy family (locus or protein name [GenBank protein]).
Glycoside Hydrolases (GH) in 25 proteins; GlycosylTransferases (GT) in 31 proteins; Carbohydrate-Binding Modules (CBM) in 12 proteins

GH2
  NUJ10_01595 [UUW68812.1]
GH8
  NUJ10_09125 [UUW68154.1]
GH13
  NUJ10_00435 [UUW68603.1]
  NUJ10_09000 (GtfA) [UUW68129.1]
GH25
  NUJ10_05885 [UUW67557.1]
  NUJ10_06550 [UUW67680.1]
  NUJ10_05500 (fragment) [UUW67497.1]
  NUJ10_07570 [UUW67872.1]
  NUJ10_05280 [UUW69492.1]
GH25+CBM50+CBM50+CBM50
  NUJ10_04195 [UUW69283.1]
  NUJ10_11550 [UUW69723.1]
GH31
  NUJ10_05795 [UUW67543.1]
GH36
  NUJ10_04845 [UUW69407.1]
GH42
  NUJ10_06265 [UUW69549.1]
GH65
  NUJ10_00310 [UUW68579.1]
GH68
  NUJ10_05620 [UUW67508.1]
GH73
  NUJ10_08025 [UUW67946.1]
  NUJ10_07395 [UUW67838.1]
  NUJ10_08450 [UUW68028.1]
  NUJ10_08060 [UUW67953.1]
  NUJ10_10325 [UUW68383.1]
GH73+CBM50+CBM50+CBM50+CBM50
  NUJ10_10525 [UUW68423.1]
GH91
  NUJ10_11555 [UUW69667.1]
GH120
  NUJ10_01215 [UUW68746.1]
GHnc
  NUJ10_05250 [UUW69486.1]
GT1
  NUJ10_06020 (fragment) [UUW67582.1]
  NUJ10_06015 (fragment) [UUW67581.1]
GT2
  NUJ10_01720 [UUW68837.1]
  NUJ10_08015 [UUW67944.1]
  NUJ10_09130 [UUW68155.1]
  NUJ10_06045 [UUW67587.1]
  NUJ10_08090 [UUW67959.1]
  NUJ10_06025 [UUW67583.1]
GT4
  NUJ10_06170 (GtfA) [UUW67607.1]
  NUJ10_07920 [UUW67926.1]
  NUJ10_00420 [UUW68600.1]
  NUJ10_07210 [UUW67808.1]
  NUJ10_06005 [UUW67579.1]
  NUJ10_08070 (WaaB) [UUW67955.1]
  NUJ10_06010 [UUW67580.1]
  NUJ10_00415 (Asp1) [UUW68599.1]
  NUJ10_07915 [UUW69558.1]
GT8
  NUJ10_06165 (GtfB) [UUW67606.1]
  NUJ10_05335 [UUW69501.1]
GT8+GT101
  NUJ10_06155 [UUW67604.1]
GT28
  NUJ10_03400 (MurG) [UUW69129.1]
GT51
  NUJ10_07275 [UUW67818.1]
  NUJ10_04895 [UUW69417.1]
GT111
  NUJ10_08095 [UUW67960.1]
GT113
  NUJ10_06200 [UUW67613.1]
  NUJ10_08065 [UUW67954.1]
GT119
  NUJ10_02640 [UUW69012.1]
  NUJ10_03635 [UUW69176.1]
GT125
  NUJ10_08050 [UUW67951.1]
  NUJ10_06035 [UUW67585.1]
CBM50
  NUJ10_06615 [UUW67693.1]
  NUJ10_02270 [UUW68942.1]
  NUJ10_10365 [UUW68391.1]
  NUJ10_07505 [UUW67860.1]
  NUJ10_07515 [UUW67862.1]
  NUJ10_07005 [UUW67768.1]
  NUJ10_09350 [UUW68193.1]
  NUJ10_11690 [UUW69694.1]
CBM50+CBM50
  NUJ10_03570 [UUW69163.1]

The entry described above is Limosilactobacillus reuteri FN041.